One subsystem of EMBL GEMs Denitrobacterium detoxificans NPOH1, a genome-scale metabolic model of Denitrobacterium detoxificans NPOH1: 13 reactions and 10 genes.
The model file names no subsystems; reactions are grouped by the subsystem or pathway that their identifiers have in BiGG, VMH, KEGG or MetaCyc, so a group may be only a fragment of its pathway.

reaction | equation | compartment | EC | gene rule | PMID
Enolase | D-Glycerate 2-phosphate <=> H2O + Phosphoenolpyruvate | cytosol | 4.2.1.11 | WP_066663513.1 | -
Fructose-bisphosphate aldolase | D-Fructose 1,6-bisphosphate <=> Dihydroxyacetone phosphate + Glyceraldehyde 3-phosphate | cytosol | 4.1.2.13 | WP_066663673.1 | -
Triose-phosphate isomerase | Dihydroxyacetone phosphate <=> Glyceraldehyde 3-phosphate | cytosol | 5.3.1.1 | WP_066662411.1 or WP_066662413.1 | -
Glyceraldehyde-3-phosphate dehydrogenase | Glyceraldehyde 3-phosphate + NAD+ + Phosphate <=> 3-Phospho-D-glyceroyl phosphate + H+ + NADH | cytosol | 1.2.1.59 | WP_066662410.1 | -
Glyceraldehyde-3-phosphate dehydrogenase (NAD(P)+) (phosphorylating) | 3-Phospho-D-glyceroyl phosphate + H+ + NADPH => Glyceraldehyde 3-phosphate + NADP+ + Phosphate | cytosol | 1.2.1.59 | WP_066662410.1 | -
Phosphoglycerate kinase | 3-Phospho-D-glycerate + ATP <=> 3-Phospho-D-glyceroyl phosphate + ADP | cytosol | 2.7.2.3 | WP_066662411.1 | -
Fructose-bisphosphatase | D-Fructose 1,6-bisphosphate + H2O => D-Fructose 6-phosphate + Phosphate | cytosol | 3.1.3.11 | WP_082867964.1 | -
Glucose 6 phosphate isomerase | Beta D glucose 6 phosphate <=> D-Fructose 6-phosphate | cytosol | 5.3.1.9 | WP_066660004.1 | -
Glucose-6-phosphate isomerase | D-Glucose 6-phosphate <=> D-Fructose 6-phosphate | cytosol | 5.3.1.9 | WP_066660004.1 | -
Phosphoglycerate mutase | D-Glycerate 2-phosphate <=> 3-Phospho-D-glycerate | cytosol | 5.4.2.12 | WP_066662415.1 or WP_066663742.1 | -
Glycogen phosphorylase | Glycogen + Phosphate => D-Glucose 1-phosphate | cytosol | - | - | -
Glucose-1-phosphate adenylyltransferase | ATP + D-Glucose 1-phosphate + H+ => ADPglucose + Diphosphate | cytosol | 2.7.7.27 | WP_066661159.1 | -
Glycogen synthase (ADPGlc) | ADPglucose => ADP + Glycogen + H+ | cytosol | 2.4.1.21 | - | -

Genes: WP_066663513.1, WP_066663673.1, WP_082867964.1, WP_066660004.1, WP_066662410.1, WP_066661159.1, WP_066662411.1, WP_066662415.1, WP_066663742.1, WP_066662413.1

Subsystem: Glycolysis / Gluconeogenesis